Xanthine dehydrogenase/oxidase (Xdh, UniProt Q63157)

Organism: Rattus norvegicus
EC: 1.17.1.4; 1.17.3.2
Copies in the complex: 2

Reactions catalysed
1-Methylxanthine + Water + Oxygen => 1-Methyluric acid + Hydrogen peroxide
7-Methylxanthine + Oxygen + Water => 7-Methyluric acid + Hydrogen peroxide
Paraxanthine + Oxygen + Water => 1,7-Dimethyluric acid + Hydrogen peroxide
Theobromine + Water + Oxygen => 3,7-Dimethyluric acid + Hydrogen peroxide
Hypoxanthine + Oxygen + Water => Xanthine + Hydrogen peroxide
Xanthine + NAD + Water => Uric acid + NADH

Function
Key enzyme in purine degradation. Catalyzes the oxidation of hypoxanthine to xanthine. Catalyzes the oxidation of xanthine to uric acid. Contributes to the generation of reactive oxygen species.